Valine, leucine and isoleucine biosynthesis in Tetzosporium hominis
Subsystem of 2020506.3 (emmamglass/ProbioticsAndWomensHealth), a genome-scale metabolic model of Tetzosporium hominis. It holds 18 reactions and 13 genes.
The model file names no subsystems; reactions are grouped by the subsystem or pathway that their identifiers have in BiGG, VMH, KEGG or MetaCyc, so a group may be only a fragment of its pathway.
The model names genes by KEGG entries, such as psyo:PB01_04830. These are probably homologs, not this organism's own genes.

reaction | equation | compartment | EC | gene rule | PMID
(S)-2-acetolactate pyruvate-lyase (carboxylating) | 2 Pyruvate + H+ -> CO2 + (2S)-2-hydroxy-2-methyl-3-oxobutanoate | cytosol | 2.2.1.6, 4.1.3.18 | psyo:PB01_04830 or lsp:Bsph_4726 or psyo:PB01_04835 | -
(R)-2,3-Dihydroxy-3-methylbutanoate:NADP+ oxidoreductase (isomerizing) | NADPH + H+ + (2S)-2-hydroxy-2-methyl-3-oxobutanoate <-> (2R)-2,3-dihydroxy-3-methylbutanoate + NADP | cytosol | 1.1.1.86 | psyo:PB01_04840 | -
(R)-2,3-Dihydroxy-3-methylbutanoate hydro-lyase | (2R)-2,3-dihydroxy-3-methylbutanoate -> H2O + 3-Methyl-2-oxobutanoate | cytosol | 4.2.1.9 | psyh:D0S48_07075 | -
Valine--Pyruvate Aminotransferase | L-Valine + Pyruvate <-> L-Alanine + 3-Methyl-2-oxobutanoate | cytosol | 2.6.1.66 | lrn:CMV25_06685 | -
2-Isopropylmalate Synthase | H2O + Acetyl-CoA + 3-Methyl-2-oxobutanoate -> CoA + H+ + 2-Isopropylmalate | cytosol | 2.3.3.13, 4.1.3.12 | psyo:PB01_04845 | -
Isopropylmalate Isomerase | 2-Isopropylmalate <-> 2-Isopropylmaleate + H2O | cytosol | 4.2.1.33 | spae:E2C16_12095 or psyh:D0S48_07040 | -
Isopropylmalate Isomerase | 3-Isopropylmalate <-> H2O + 2-Isopropylmaleate | cytosol | 4.2.1.33 | spae:E2C16_12095 or psyh:D0S48_07040 | -
(S)-2-Acetolactate methylmutase | (2S)-2-hydroxy-2-methyl-3-oxobutanoate <-> 2-Oxo-3-hydroxyisovalerate | cytosol | 1.1.1.86, 5.4.99.3 | psyo:PB01_04840 | -
(R)-2,3-Dihydroxy-3-methylbutanoate:NADP+ oxidoreductase | NADP + 2,3-Dihydroxy-isovalerate <-> NADPH + H+ + 2-Oxo-3-hydroxyisovalerate | cytosol | 1.1.1.86 | psyo:PB01_04840 | -
(R)-2,3-Dihydroxy-3-methylpentanoate:NADP+ oxidoreductase | 2,3-Dihydroxy-3-methylvalerate + NADP <-> NADPH + H+ + (R)-3-Hydroxy-3-methyl-2-oxopentanoate | cytosol | 1.1.1.86 | psyo:PB01_04840 | -
(S)-2-Aceto-2-hydroxybutanoate:NADP+ oxidoreductase (isomerizing) | 2-Aceto-2-hydroxybutanoate <-> (R)-3-Hydroxy-3-methyl-2-oxopentanoate | cytosol | 1.1.1.86, 5.4.99.3 | psyo:PB01_04840 | -
(2R,3S)-3-isopropylmalate:NAD+ oxidoreductase | 3-Isopropylmalate + NAD <-> 2-isopropyl-3-oxosuccinate + NADH + H+ | cytosol | 1.1.1.85 | psyo:PB01_04850 or beo:BEH_13135 | -
L-Isoleucine:NAD+ oxidoreductase(deaminating) | L-Isoleucine + H2O + NAD <-> 3MOP + NADH + NH3 + H+ | cytosol | 1.4.1.9 | psyh:D0S48_01240 or bst:GYO_2653 | -
(R)-2-Methylmalate Hydro-Lyase | D-Citramalate <-> H2O + Citraconate | cytosol | 4.2.1.35 | spae:E2C16_12095 or psyh:D0S48_07040 | -
2-methylmaleate hydratase | Citraconate + H2O <-> D-erythro-3-Methylmalate | cytosol | - | spae:E2C16_12095 or psyh:D0S48_07040 | -
(2R,3S)-3-methylmalate:NAD+ oxidoreductase | D-erythro-3-Methylmalate + NAD -> NADH + CO2 + 2-Oxobutyrate | cytosol | 1.1.1.85 | psyo:PB01_04850 or beo:BEH_13135 | -
Acetolactate Synthase | Pyruvate + H+ + 2-Oxobutyrate <-> CO2 + 2-Aceto-2-hydroxybutanoate | cytosol | 2.2.1.6 | psyo:PB01_04830 or lsp:Bsph_4726 or psyo:PB01_04835 | -
Dihydroxy-Acid Dehydratase | 2,3-Dihydroxy-3-methylvalerate -> H2O + 3MOP | cytosol | 4.2.1.9 | psyh:D0S48_07075 | -